Gut microbiome atlas model msp_1359: Pyruvate metabolism
Organism: unclassified Clostridiales 2 (metagenomic species pangenome msp_1359)
7 reactions.
The model file names no subsystems; reactions are grouped by the subsystem or pathway that their identifiers have in BiGG, VMH, KEGG or MetaCyc, so a group may be only a fragment of its pathway.

- NAD + L-Malate <=> NADH + CO2 + Pyruvate in the cytosol. (S)-Malate:NADP+ oxidoreductase(oxaloacetate-decarboxylating) (EC 1.1.1.38, 1.1.1.39, 1.1.1.40, 4.1.1.3), no gene assigned.
- O2 + Phosphate + Pyruvate + 2 H+ => CO2 + H2O2 + Acetylphosphate in the cytosol. Pyruvate:oxygen 2-oxidoreductase (phosphorylating) (EC 1.2.3.3), no gene assigned.
- CoA + Pyruvate => Acetyl-CoA + Formate in the cytosol. Acetyl-CoA:formate C-acetyltransferase (EC 2.3.1.54), no gene assigned.
- NADP + L-Malate <=> NADPH + CO2 + Pyruvate in the cytosol. (S)-Malate:NADP+ oxidoreductase(oxaloacetate-decarboxylating) (EC 1.1.1.38, 1.1.1.39, 1.1.1.40, 4.1.1.3), no gene assigned.
- Oxaloacetate + H+ => CO2 + Pyruvate in the cytosol. Oxaloacetate carboxy-lyase (EC 4.1.1.3), no gene assigned.
- H2O + (R)-S-Lactoylglutathione => GSH + H+ + D-Lactate in the cytosol. S-(2-Hydroxyacyl)glutathione hydrolase (EC 3.1.2.6), no gene assigned.
- Phosphoenolpyruvate + NDP => Pyruvate + NTP in the cytosol. NTP:pyruvate O2-phosphotransferase (EC 2.7.1.40), no gene assigned.